CTP biosynthesis via de novo pathway in Hallella mizrahii

Class: Pyrimidine metabolism. Proteins placed by automatic annotation (unreviewed entries).

Sub-pathway: UDP from UMP (UMPK route)
Step 1 of 1: UMP kinase (EC 2.7.4.22). Genes: pyrH (FYJ73_05190, A0A7K0KF25)
  UMP + ATP = UDP + ADP [RHEA:24400]

Sub-pathway: CTP from UDP
Step 2 of 2: CTP synthase (glutamine hydrolyzing) (EC 6.3.4.2). Genes: pyrG (FYJ73_07725, A0A7K0KFC6)
  UTP + L-glutamine + ATP + H2O = CTP + L-glutamate + ADP + phosphate + 2 H(+) [RHEA:26426]
  L-glutamine + H2O = L-glutamate + NH4(+) [RHEA:15889]
  UTP + NH4(+) + ATP = CTP + ADP + phosphate + 2 H(+) [RHEA:16597]
